Purine nucleoside salvage in Nocardioides gansuensis

Class: Purine metabolism. Proteins placed by automatic annotation (unreviewed entries).

Member: purine-nucleoside phosphorylase (EC 2.4.2.1). Genes: DDE18_13135 (A0A2T8FA30)
  a purine D-ribonucleoside + phosphate = a purine nucleobase + alpha-D-ribose 1-phosphate [RHEA:19805]
Member: purine-nucleoside phosphorylase (EC 2.4.2.1). Genes: DDE18_22025 (A0A2T8F4S7)
  a purine 2'-deoxy-D-ribonucleoside + phosphate = a purine nucleobase + 2-deoxy-alpha-D-ribose 1-phosphate [RHEA:36431]
